Gluconeogenesis in Aspergillus wentii DTO 134E9

Class: Carbohydrate biosynthesis. Proteins placed by automatic annotation (unreviewed entries).

Member: pyruvate, water dikinase (EC 2.7.9.2). Genes: ASPWEDRAFT_44858 (A0A1L9R7J2)
  pyruvate + ATP + H2O = phosphoenolpyruvate + AMP + phosphate + 2 H(+) [RHEA:11364]
Member: triose-phosphate isomerase (EC 5.3.1.1). Genes: ASPWEDRAFT_31084 (A0A1L9RB55), ASPWEDRAFT_50603 (A0A1L9RR37)
  D-glyceraldehyde 3-phosphate = dihydroxyacetone phosphate [RHEA:18585]
Member: phosphoenolpyruvate carboxykinase (ATP) (EC 4.1.1.49). Genes: ASPWEDRAFT_32652 (A0A1L9R6G7)
  oxaloacetate + ATP = phosphoenolpyruvate + ADP + CO2 [RHEA:18617]
Member: pyruvate carboxylase (EC 6.4.1.1). Genes: ASPWEDRAFT_99244 (A0A1L9S1N2)
  hydrogencarbonate + pyruvate + ATP = oxaloacetate + ADP + phosphate + H(+) [RHEA:20844]
